Pathway: Taste transduction - Pteropus alecto (black flying fox)
KEGG pathway pale04742
Organism: Pteropus alecto (black flying fox) (Eukaryotes > Animals > Mammals > Chiroptera)
Projected from a reference pathway through KEGG orthologs, so not all of it need apply to this organism.
Class: Organismal Systems > Sensory system

## Interactions and regulation (reference wiring, genes placed by orthology)
- Saccharin sodium anhydrous/Acesulfame potassium (NF)/Cyclamate activates the complex of TAS1R3 + TAS1R2.
- The complex of TAS1R3 + TAS1R2 activates GNAT3/GNB3/GNG13.
- GNAT3/GNB3/GNG13 activates PLCB3 group (PLCB3, PLCB4, PLCB1, PLCB2) and PDE1A/PDE1B/PDE1C.
- PLCB3 group activates D-myo-Inositol 1,4,5-trisphosphate.
- D-myo-Inositol 1,4,5-trisphosphate activates ITPR3.
- Sucrose/D-Fructose/D-Glucose activates the complex of TAS1R3 + TAS1R2.
- D-Phenylalanine/D-Alanine/D-Serine activates the complex of TAS1R3 + TAS1R2.
- ADCY4/ADCY6/ADCY8 activates 3',5'-Cyclic AMP.
- 3',5'-Cyclic AMP activates PRKACB/PRKACA.
- TAS1R2 binds TAS1R3.
- Calcium cation activates TRPM5.
- SCN3A/SCN9A/102892041 [SCN2A] activates CALHM1.
- GMP activates GRM1/GRM4 and the complex of TAS1R1 + TAS1R3.
- The complex of TAS1R1 + TAS1R3 activates GNAT3/GNB3/GNG13.
- IMP activates GRM1/GRM4 and the complex of TAS1R1 + TAS1R3.
- L-Glutamate activates GRM1/GRM4 and the complex of TAS1R1 + TAS1R3.
- TAS1R1 binds TAS1R3.
- Acetylcholine activates CHRM3.
- CHRM3 indirectly activates CALHM1.
- ATP activates P2RX2, P2RX3, P2RY1 and P2RY4.
- Hydrochloric acid activates PKD2L1.
- Citrate activates PKD2L1.
- (S)-Malate activates PKD2L1.
- 4-Aminobutanoate activates GABBR2/GABBR1 and GABRA3 group (GABRA3, GABRA5, GABRA6, GABRA2, GABRA1, GABRA4).
- Serotonin activates HTR1B group (HTR1B, HTR1F, HTR1D, HTR1E, HTR1A).
- Serotonin activates 102889627 [HTR3]/102889878 [HTR3] by binding.

## Genes
- ENTPD2 (102890347): ectonucleoside triphosphate diphosphohydrolase 2 isoform X1 [K01509; EC 3.6.1.-]
- CHRM3 (102890762): muscarinic acetylcholine receptor M3 [K04131]
- HTR1B (102878625): 5-hydroxytryptamine receptor 1B [K04153]
- HTR1F (102881524): 5-hydroxytryptamine receptor 1F [K04153]
- HTR1D (102886462): 5-hydroxytryptamine receptor 1D [K04153]
- HTR1E (102891031): 5-hydroxytryptamine receptor 1E [K04153]
- HTR1A (102893659): 5-hydroxytryptamine receptor 1A [K04153]
- P2RY1 (102894220): P2Y purinoceptor 1 [K04270]
- P2RY4 (102885820): P2Y purinoceptor 4 [K04271]
- CACNA1A (102891789): voltage-dependent P/Q-type calcium channel subunit alpha-1A [K04344]
- PRKACB (102877853): cAMP-dependent protein kinase catalytic subunit beta isoform X1 [K04345; EC 2.7.11.11]
- PRKACA (102886679): cAMP-dependent protein kinase catalytic subunit alpha [K04345; EC 2.7.11.11]
- GNG13 (102892764): guanine nucleotide-binding protein G(I)/G(S)/G(O) subunit gamma-13 isoform X6 [K04547]
- GRM1 (102878912): metabotropic glutamate receptor 1 isoform X1 [K04603]
- GRM4 (102882871): metabotropic glutamate receptor 4 isoform X1 [K04607]
- GABBR2 (102881192): gamma-aminobutyric acid type B receptor subunit 2 [K04615]
- GABBR1 (102896532): gamma-aminobutyric acid type B receptor subunit 1 isoform X1 [K04615]
- TAS1R1 (102886663): taste receptor type 1 member 1 [K04624]
- TAS1R2 (102892016): taste receptor type 1 member 2 [K04625]
- TAS1R3 (102888936): taste receptor type 1 member 3 [K04626]
- 102889627: LOW QUALITY PROTEIN: 5-hydroxytryptamine receptor 3C-like [K04819]
- 102889878: LOW QUALITY PROTEIN: 5-hydroxytryptamine receptor 3C-like [K04819]
- SCNN1A (102886174): amiloride-sensitive sodium channel subunit alpha [K04824]
- SCNN1B (102896528): amiloride-sensitive sodium channel subunit beta isoform X2 [K04825]
- SCNN1G (102882214): amiloride-sensitive sodium channel subunit gamma [K04827]
- ASIC2 (102897807): acid-sensing ion channel 2 [K04828]
- 102892041: voltage-gated sodium channel type II alpha [K04834]
- SCN3A (102890836): voltage-gated sodium channel type III alpha [K04836]
- SCN9A (102894519): voltage-gated sodium channel type IX alpha [K04841]
- CACNA1C (102882682): voltage-dependent L-type calcium channel subunit alpha-1C isoform X2 [K04850]
- KCNK5 (102888878): potassium channel subfamily K member 5 [K04916]
- HCN4 (102893537): potassium/sodium hyperpolarization-activated cyclic nucleotide-gated channel 4 [K04957]
- ITPR3 (102881783): inositol 1,4,5-trisphosphate receptor type 3 [K04960]
- TRPM5 (102890064): transient receptor potential cation channel subfamily M member 5 [K04980]
- PKD2L1 (102878714): polycystin 2L1 [K04990]
- GABRA3 (102879456): gamma-aminobutyric acid receptor subunit alpha-3 [K05175]
- GABRA5 (102886063): gamma-aminobutyric acid receptor subunit alpha-5 [K05175]
- GABRA6 (102886965): gamma-aminobutyric acid receptor subunit alpha-6 [K05175]
- GABRA2 (102887203): gamma-aminobutyric acid receptor subunit alpha-2 isoform X1 [K05175]
- GABRA1 (102887223): gamma-aminobutyric acid receptor subunit alpha-1 isoform X2 [K05175]
- GABRA4 (102887452): gamma-aminobutyric acid receptor subunit alpha-4 isoform X1 [K05175]
- P2RX2 (102891282): P2X purinoceptor 2 [K05216]
- P2RX3 (102884379): P2X purinoceptor 3 [K05217]
- PLCB3 (102879238): 1-phosphatidylinositol 4,5-bisphosphate phosphodiesterase beta-3 [K05858; EC 3.1.4.11]
- PLCB4 (102885207): 1-phosphatidylinositol 4,5-bisphosphate phosphodiesterase beta-4 isoform X1 [K05858; EC 3.1.4.11]
- PLCB1 (102885781): 1-phosphatidylinositol 4,5-bisphosphate phosphodiesterase beta-1 [K05858; EC 3.1.4.11]
- PLCB2 (102885953): 1-phosphatidylinositol 4,5-bisphosphate phosphodiesterase beta-2 [K05858; EC 3.1.4.11]
- GNB3 (102893506): guanine nucleotide-binding protein G(I)/G(S)/G(T) subunit beta-3 [K07825]
- ADCY4 (102890575): adenylate cyclase type 4 [K08044; EC 4.6.1.1]
- ADCY6 (102890588): adenylate cyclase type 6 isoform X2 [K08046; EC 4.6.1.1]
- ADCY8 (102896789): adenylate cyclase type 8 isoform X1 [K08048; EC 4.6.1.1]
- TAS2R38 (102878817): taste receptor type 2 [K08474]
- TAS2R5 (102879579): taste receptor type 2 [K08474]
- TAS2R4 (102879829): taste receptor type 2 [K08474]
- TAS2R7 (102881096): taste receptor type 2 [K08474]
- TAS2R9 (102881354): taste receptor type 2 [K08474]
- TAS2R8 (102882371): taste receptor type 2 [K08474]
- 102883626: taste receptor type 2 [K08474]
- 102883887: taste receptor type 2 [K08474]
- TAS2R42 (102884137): taste receptor type 2 [K08474]
- TAS2R16 (102892089): taste receptor type 2 [K08474]
- TAS2R41 (102894229): taste receptor type 2 [K08474]
- TAS2R40 (102896267): taste receptor type 2 [K08474]
- TAS2R39 (102896521): taste receptor type 2 [K08474]
- TAS2R3 (102898247): taste receptor type 2 [K08474]
- PDE1A (102877768): calcium/calmodulin-dependent 3',5'-cyclic nucleotide phosphodiesterase 1A isoform X1 [K13755; EC 3.1.4.17]
- PDE1B (102884958): calcium/calmodulin-dependent 3',5'-cyclic nucleotide phosphodiesterase 1B isoform X1 [K13755; EC 3.1.4.17]
- PDE1C (102890067): calcium/calmodulin-dependent 3',5'-cyclic nucleotide phosphodiesterase 1C isoform X3 [K13755; EC 3.1.4.17]
- GNAT3 (102885401): guanine nucleotide-binding protein G(t) subunit alpha-3 [K19729]
- CALHM1 (102889012): calcium homeostasis modulator protein 1 [K19738]
